Organism: Sorghum bicolor
Source: SorghumCyc 1.0.1 (computationally predicted pathway/genome database)

Steps:
1. quinate + pyrroloquinoline quinone => 3-dehydroquinate + reduced pyrroloquinoline-quinone (EC 1.1.99.25)
   no enzyme is linked to this step in the database
2. 3-dehydroquinate => H2O + 3-dehydro-shikimate (EC 4.2.1.10)
   enzyme: shikimate biosynthesis protein aroDE, putative, expressed, encoded by Sb03g018040.1 (SB03G018040.1), Sb08g016970.1 (SB08G016970.1), Sb08g016980.1 (SB08G016980.1)
3. 3-dehydro-shikimate => protocatechuate + H2O (EC 4.2.1.118)
   no enzyme is linked to this step in the database

Genes (3): Sb03g018040.1, Sb08g016970.1, Sb08g016980.1

The pathway described above is: quinate degradation

Identifier: QUINATEDEG-PWY
Pathway class: Aromatic compounds
Linked pathways: protocatechuate -> protocatechuate degradation II (ortho-cleavage pathway)
Expected taxonomic range: Fungi; Bacteria
Evidence: computational
